# beta-Alanine metabolism - Spirosoma taeanense
KEGG pathway stae00410
Organism: Spirosoma taeanense (Prokaryotes > Bacteria > Bacteroidota > Spirosoma)
Genes are placed on KEGG's reference pathway by orthology. The organism may not use every step.
Only part of this genome's gene assignments is listed here.
Class: Metabolism > Metabolism of other amino acids

Reactions:
Propanoyl-CoA <=> Propenoyl-CoA. Electron-transferring flavoprotein + Propanoyl-CoA <=> Reduced electron-transferring flavoprotein + Propenoyl-CoA (R04432, EC 1.3.8.1). Catalysed by butyryl-CoA dehydrogenase: HNV11_18985.
Propenoyl-CoA <=> 3-Hydroxypropionyl-CoA. 3-Hydroxypropionyl-CoA <=> Propenoyl-CoA + H2O (R03045, EC 4.2.1.17). Catalysed by 3-hydroxyacyl-CoA dehydrogenase / enoyl-CoA hydratase / 3-hydroxybutyryl-CoA epimerase: HNV11_01970.
beta-Alanine => Pantothenate. ATP + (R)-Pantoate + beta-Alanine <=> AMP + Diphosphate + Pantothenate (R02473, EC 6.3.2.1). Catalysed by pantoate--beta-alanine ligase: HNV11_04285.
L-Aspartate => beta-Alanine. L-Aspartate <=> beta-Alanine + CO2 (R00489, EC 4.1.1.11). Catalysed by aspartate 1-decarboxylase: HNV11_05450.
3-Aminopropanal => beta-Alanine. 3-Aminopropanal + NAD+ + H2O <=> beta-Alanine + NADH + H+ (R00904, EC 1.2.1.3). Catalysed by aldehyde dehydrogenase (NAD+): HNV11_13980.
4-Aminobutyraldehyde => 4-Aminobutanoate. 4-Aminobutyraldehyde + NAD+ + H2O <=> 4-Aminobutanoate + NADH + H+ (R02549, EC 1.2.1.3). Catalysed by aldehyde dehydrogenase (NAD+): HNV11_13980.
